Pathway: Biotin metabolism - Pseudomonas luteola
KEGG pathway plul00780
Organism: Pseudomonas luteola (Prokaryotes > Bacteria > other Gammaproteobacteria > Pseudomonas)
The steps and any description are KEGG's general ones. This genome's genes are matched to them by orthology.
Class: Metabolism > Metabolism of cofactors and vitamins

Pimeloyl-ACP biosynthesis, BioC-BioH pathway, malonyl-ACP => pimeloyl-ACP (module M00572, complete in this genome):
Step 1: Malonyl-[acyl-carrier protein] => Malonyl-[acp] methyl ester. S-Adenosyl-L-methionine + Malonyl-[acyl-carrier protein] <=> S-Adenosyl-L-homocysteine + Malonyl-[acp] methyl ester (R09543, EC 2.1.1.197). Catalysed by malonyl-CoA O-methyltransferase: bioC (FOB45_26900).
Step 2: Malonyl-[acp] methyl ester => 3-Ketoglutaryl-[acp] methyl ester. Malonyl-[acp] methyl ester + Malonyl-[acyl-carrier protein] <=> 3-Ketoglutaryl-[acp] methyl ester + CO2 + Acyl-carrier protein (R10115, EC 2.3.1.179, 2.3.1.41). Catalysed by 3-oxoacyl-[acyl-carrier-protein] synthase I: fabB (FOB45_17815); 3-oxoacyl-[acyl-carrier-protein] synthase II: fabF (FOB45_18325).
Step 3: 3-Ketoglutaryl-[acp] methyl ester => 3-Hydroxyglutaryl-[acp] methyl ester. 3-Ketoglutaryl-[acp] methyl ester + NADPH + H+ <=> 3-Hydroxyglutaryl-[acp] methyl ester + NADP+ (R10116, EC 1.1.1.100). Catalysed by 3-oxoacyl-[acyl-carrier protein] reductase: fabG (FOB45_18335), FOB45_04610, FOB45_08445, FOB45_15445, FOB45_15485, FOB45_15490.
Step 4: 3-Hydroxyglutaryl-[acp] methyl ester => Enoylglutaryl-[acp] methyl ester. 3-Hydroxyglutaryl-[acp] methyl ester <=> Enoylglutaryl-[acp] methyl ester + H2O (R10117, EC 4.2.1.59). Catalysed by 3-hydroxyacyl-[acyl-carrier-protein] dehydratase: fabZ (FOB45_20050).
Step 5: Enoylglutaryl-[acp] methyl ester => Glutaryl-[acp] methyl ester. Enoylglutaryl-[acp] methyl ester + NADPH + H+ <=> Glutaryl-[acp] methyl ester + NADP+ (R10118, EC 1.3.1.10). Catalysed by enoyl-[acyl-carrier protein] reductase I: FOB45_12685.
Step 6: Glutaryl-[acp] methyl ester => 3-Ketopimeloyl-[acp] methyl ester. Glutaryl-[acp] methyl ester + Malonyl-[acyl-carrier protein] <=> 3-Ketopimeloyl-[acp] methyl ester + CO2 + Acyl-carrier protein (R10119, EC 2.3.1.179, 2.3.1.41). Catalysed by 3-oxoacyl-[acyl-carrier-protein] synthase I: fabB; 3-oxoacyl-[acyl-carrier-protein] synthase II: fabF.
Step 7: 3-Ketopimeloyl-[acp] methyl ester => 3-Hydroxypimeloyl-[acp] methyl ester. 3-Ketopimeloyl-[acp] methyl ester + NADPH + H+ <=> 3-Hydroxypimeloyl-[acp] methyl ester + NADP+ (R10120, EC 1.1.1.100). Catalysed by 3-oxoacyl-[acyl-carrier protein] reductase: fabG, FOB45_04610, FOB45_08445, FOB45_15445, FOB45_15485, FOB45_15490.
Step 8: 3-Hydroxypimeloyl-[acp] methyl ester => Enoylpimeloyl-[acp] methyl ester. 3-Hydroxypimeloyl-[acp] methyl ester <=> Enoylpimeloyl-[acp] methyl ester + H2O (R10121, EC 4.2.1.59). Catalysed by 3-hydroxyacyl-[acyl-carrier-protein] dehydratase: fabZ.
Step 9: Enoylpimeloyl-[acp] methyl ester => Pimeloyl-[acyl-carrier protein] methyl ester. Enoylpimeloyl-[acp] methyl ester + NADPH + H+ <=> Pimeloyl-[acyl-carrier protein] methyl ester + NADP+ (R10122, EC 1.3.1.10). Catalysed by enoyl-[acyl-carrier protein] reductase I: FOB45_12685.
Step 10: Pimeloyl-[acyl-carrier protein] methyl ester => Pimeloyl-[acyl-carrier protein]. Pimeloyl-[acyl-carrier protein] methyl ester + H2O <=> Pimeloyl-[acyl-carrier protein] + Methanol (R09725, EC 3.1.1.85). Catalysed by pimeloyl-[acyl-carrier protein] methyl ester esterase: FOB45_26895.

Biotin biosynthesis, pimeloyl-ACP/CoA => biotin (module M00123, complete in this genome):
Step 1: Pimeloyl-[acyl-carrier protein] => 8-Amino-7-oxononanoate. Pimeloyl-[acyl-carrier protein] + L-Alanine <=> 8-Amino-7-oxononanoate + Acyl-carrier protein + CO2 (R10124, EC 2.3.1.47). Catalysed by 8-amino-7-oxononanoate synthase: bioF (FOB45_26890), FOB45_16280.
Step 2: New starting compound: Pimeloyl-CoA => 8-Amino-7-oxononanoate. Pimeloyl-CoA + L-Alanine <=> 8-Amino-7-oxononanoate + CoA + CO2 (R03210, EC 2.3.1.47). Catalysed by 8-amino-7-oxononanoate synthase: bioF, FOB45_16280.
Step 3: 8-Amino-7-oxononanoate => 7,8-Diaminononanoate. S-Adenosyl-L-methionine + 8-Amino-7-oxononanoate <=> S-Adenosyl-4-methylthio-2-oxobutanoate + 7,8-Diaminononanoate (R03231, EC 2.6.1.62). Catalysed by adenosylmethionine---8-amino-7-oxononanoate aminotransferase: FOB45_09075.
Step 4: 7,8-Diaminononanoate => Dethiobiotin. ATP + 7,8-Diaminononanoate + CO2 <=> ADP + Orthophosphate + Dethiobiotin (R03182, EC 6.3.3.3). Catalysed by dethiobiotin synthetase: bioD (FOB45_26905).
Step 5: Dethiobiotin => Biotin. Dethiobiotin + Sulfur donor + 2 S-Adenosyl-L-methionine + 2 e- + 2 H+ <=> Biotin + 2 L-Methionine + 2 5'-Deoxyadenosine (R01078, EC 2.8.1.6). Catalysed by biotin synthase: bioB (FOB45_26885).

Further reactions:
* 8-Amino-7-(carboxyamino)nonanoate => Dethiobiotin. 8-Amino-7-(carboxyamino)nonanoate + ATP <=> Dethiobiotin + ADP + Orthophosphate (R12934, EC 6.3.3.3). Catalysed by dethiobiotin synthetase: bioD.
* Biotin => Biotinyl-5'-AMP. ATP + Biotin <=> Diphosphate + Biotinyl-5'-AMP (R01074, EC 6.3.4.15). Catalysed by BirA family transcriptional regulator, biotin operon repressor / biotin---[acetyl-CoA-carboxylase] ligase: birA (FOB45_09495).
* Biotinyl-5'-AMP => Holo-[carboxylase]. Biotinyl-5'-AMP + Apo-[carboxylase] <=> AMP + Holo-[carboxylase] (R05145, EC 6.3.4.15). Catalysed by BirA family transcriptional regulator, biotin operon repressor / biotin---[acetyl-CoA-carboxylase] ligase: birA.

Modules complete in this genome:
* Biotin biosynthesis, pimeloyl-ACP/CoA => biotin (M00123)
* Pimeloyl-ACP biosynthesis, BioC-BioH pathway, malonyl-ACP => pimeloyl-ACP (M00572)
